A KEGG organism pathway
Organism: Kwoniella mangroviensis (Eukaryotes > Fungi > Basidiomycetes > Tremellomycetes)
Derived from the reference map by orthology, which does not show that the pathway is active here.

Genes
* I203_101426 (30165294): serine palmitoyltransferase [K00654; EC 2.3.1.50]
* I203_100698 (30166581): serine palmitoyltransferase [K00654; EC 2.3.1.50]
* I203_100900 (30162353): ceramide glucosyltransferase [K00720; EC 2.4.1.80]
* I203_106741 (30167641): serine/threonine-protein phosphatase 2A regulatory subunit A [K03456]
* I203_105251 (30160883): serine/threonine-protein phosphatase 2A regulatory subunit B [K04354]
* I203_104521 (30160347): serine/threonine-protein phosphatase 2A catalytic subunit [K04382; EC 3.1.3.16]
* I203_105083 (30168294): 3-dehydrosphinganine reductase [K04708; EC 1.1.1.102]
* I203_101284 (30162734): serine/threonine-protein phosphatase 2A regulatory subunit B' [K11584]

This pathway is Cornified envelope formation - Kwoniella mangroviensis.
KEGG pathway kmg04382
Class: Organismal Systems > Development and regeneration
